L-aspartate biosynthesis

Organism: Carica papaya
Source: PapayaCyc enzyme list, placed on PMN pathways by enzyme name (computationally predicted pathway/genome database)

Steps:
1. oxaloacetate + L-glutamate <=> L-aspartate + 2-oxoglutarate (EC 2.6.1.1; ASPAMINOTRANS-RXN)
   enzyme: aspartate transaminase, encoded by EVM.TU.SUPERCONTIG_23.88, EVM.TU.SUPERCONTIG_29.56, EVM.TU.SUPERCONTIG_3.261, EVM.TU.SUPERCONTIG_86.22, EVM.TU.SUPERCONTIG_52.159, EVM.TU.SUPERCONTIG_532.4, EVM.TU.SUPERCONTIG_78.75, EVM.TU.SUPERCONTIG_20.227

Genes (8): EVM.TU.SUPERCONTIG_23.88, EVM.TU.SUPERCONTIG_29.56, EVM.TU.SUPERCONTIG_3.261, EVM.TU.SUPERCONTIG_86.22, EVM.TU.SUPERCONTIG_52.159, EVM.TU.SUPERCONTIG_532.4, EVM.TU.SUPERCONTIG_78.75, EVM.TU.SUPERCONTIG_20.227

Identifier: ASPARTATESYN-PWY
Synonyms: L-aspartate biosynthesis and degradation
Pathway class: L-aspartate Biosynthesis
Part of: superpathway of L-threonine biosynthesis; superpathway of L-isoleucine biosynthesis I
Linked pathways: L-aspartate -> L-homoserine biosynthesis -> NAD de novo biosynthesis I (from aspartate) -> Amino Acid Biosynthesis -> phosphopantothenate biosynthesis I; oxaloacetate -> TCA cycle I (prokaryotic)
Evidence in the reference record: experimental

Summary (from the reference record of this pathway):
In addition to be a building block for protein synthesis, aspartate, along with glutamate, glutamine, and asparagine are used to transport nitrogen through out the plant, and they represent 70% total free amino acids in Arabidopsis. Nitrogen is first assimilated from the soil into glutamine and glutamate via glutamine synthetase and glutamate synthase, and later into aspartate and asparagine via aspartate aminotransferase and asparagine synthetase. There are six genes in Arabidopsis that encode aspartate aminotransferase, two for the cytosolic isoform (ASP2 and ASP4), two (ASP5 and AtAAT) for the chloroplast, one (ASP1) for mitochondrial, and one (ASP3) for peroxisomal. ASP2 encodes the major cytosolic isoform. It is responsible for synthesizing the bulk of aspartate in the light, which supplies the precursor for asparagine synthesis in the dark[PMID 12068109]. The chloroplast, mitochondrial and peroxisomal isoforms, along with malate dehydrogenase, are predicted to be involved in shuttling reducing powers (NADH) between subcellular compartments via the malate-aspartate shuttle[PMID 16623902].
